# Cobalamin transport and metabolism - Argopecten irradians (bay scallop)
KEGG pathway airr04980
Organism: Argopecten irradians (bay scallop) (Eukaryotes > Animals > other Protostomes > Mollusks)
Genes are placed on KEGG's reference pathway by orthology. The organism may not use every step.
Class: Organismal Systems > Digestive system

## Interactions and regulation (reference wiring, genes placed by orthology)
Key: -> activation, -| inhibition, => induced expression, =| repressed expression, --- binding, -+- dissociation, ..> indirect effect, -/- lost interaction, ... state change.
138329395 [ZNF143_76] --- 138336612 [HCFC1]
138336612 [HCFC1] => 138326061 [MMACHC]
138327259 [MMAB]/138331823 [MMAB] -> Cob(II)alamin (binding/association)
Cobamide coenzyme -> 138314664 [MUT]
Cobamide coenzyme --- 138327698 [MMAA]
138327698 [MMAA] --- 138314664 [MUT]
138325846 [TCN2] --- Cyanocobalamin/Methylcobalamin/Cobamide coenzyme
138325846 [TCN2] -+- Cyanocobalamin/Methylcobalamin/Cobamide coenzyme
Hydroxocobalamin/Cyanocobalamin/Methylcobalamin -> 138326061 [MMACHC] (binding/association)
Cob(II)alamin --- 138314774 [MMADHC]
Cob(II)alamin -> 138314774 [MMADHC] (binding/association)
138314774 [MMADHC] ... Cob(II)alamin
[Methionine synthase]-cob(II)alamin -> 138320981 [MTRR] (binding/association)

## Genes
138325846: cobalamin binding intrinsic factor-like [K14619]
138325976: LOW QUALITY PROTEIN: probable lysosomal cobalamin transporter [K14617]
138319135: lysosomal cobalamin transporter ABCD4-like isoform X1 [K05678; EC 7.6.2.8]
138326061: cyanocobalamin reductase / alkylcobalamin dealkylase-like [K14618; EC 1.16.1.6, 2.5.1.151]
138314774: cobalamin trafficking protein CblD-like [K26006]
138327259: corrinoid adenosyltransferase MMAB-like [K00798; EC 2.5.1.17]
138331823: corrinoid adenosyltransferase MMAB-like [K00798; EC 2.5.1.17]
138327698: methylmalonic aciduria type A homolog, mitochondrial-like [K07588; EC 3.6.5.-]
138314664: methylmalonyl-CoA mutase, mitochondrial-like [K01847; EC 5.4.99.2]
138320981: methionine synthase reductase-like [K00597; EC 1.16.1.8]
138318536: methionine synthase-like [K00548; EC 2.1.1.13]
138329395: zinc finger protein 76-like isoform X1 [K20828]
138336612: host cell factor 1-like [K14966]
138325047: peroxiredoxin-like [K13279; EC 1.11.1.24]
